MELANOCORTIN signalling
Organism: Danio rerio
Source: CellChatDB

Ligand -> receptor pairs (+ joins subunits):
1. pomca -> mc1r (secreted signaling; KEGG: mmu04080)
2. pomcb -> mc1r (secreted signaling; KEGG: mmu04080)
3. pomca -> mc2r (secreted signaling; KEGG: mmu04080)
4. pomcb -> mc2r (secreted signaling; KEGG: mmu04080)
5. pomca -> mc3r (secreted signaling; KEGG: mmu04080; PMID 11024027)
6. pomcb -> mc3r (secreted signaling; KEGG: mmu04080; PMID 11024027)
7. pomca -> mc4r (secreted signaling; KEGG: mmu04080; PMID 11024027)
8. pomcb -> mc4r (secreted signaling; KEGG: mmu04080; PMID 11024027)
9. pomca -> mc5rb (secreted signaling; KEGG: mmu04080)
10. pomca -> mc5ra (secreted signaling; KEGG: mmu04080)
11. pomcb -> mc5rb (secreted signaling; KEGG: mmu04080)
12. pomcb -> mc5ra (secreted signaling; KEGG: mmu04080)

Soluble antagonists: agrp
Ligand-side genes: pomca; pomcb
Receptor genes: mc1r; mc2r; mc3r; mc4r (Melanocortin receptor 4); mc5ra; mc5rb